Organism: Boechera stricta
Source: PlantRegMap
Method: promoter scan with the factor's binding motif, no further support

Genes with the motif in their promoter (482):
Bostr.25219s0209, Bostr.28625s0001, Bostr.25463s0398, Bostr.25219s0408, Bostr.27991s0129, Bostr.7128s0453, Bostr.12659s0151, Bostr.27895s0014, Bostr.1460s0161, Bostr.17584s0014, Bostr.13671s0429, Bostr.22252s0376, Bostr.0556s0529, Bostr.20903s0048, Bostr.0556s0301, Bostr.7128s0544, Bostr.7128s0670, Bostr.2021s0037, Bostr.7867s1117, Bostr.7128s0012, Bostr.7200s0195, Bostr.20903s0089, Bostr.4485s0014, Bostr.7128s0646, Bostr.26833s0955,
Bostr.0556s0512, Bostr.25463s0237, Bostr.11793s0096, Bostr.27895s0065, Bostr.13129s0141, Bostr.7867s0677, Bostr.2983s0005, Bostr.5763s0025, Bostr.18473s0273, Bostr.3148s0027, Bostr.26833s0952, Bostr.0556s0487, Bostr.11793s0083, Bostr.26833s0727, Bostr.7128s0489, Bostr.26959s0417, Bostr.25993s0065, Bostr.13671s0084, Bostr.18473s0099, Bostr.19424s0991, Bostr.2570s0070, Bostr.26833s0744, Bostr.25219s0295, Bostr.26527s0450, Bostr.10273s0331,
Bostr.13158s0333, Bostr.7867s0636, Bostr.10040s0232, Bostr.11568s0043, Bostr.26833s0663, Bostr.10273s0011, Bostr.19427s0050, Bostr.12659s0329, Bostr.0597s0022, Bostr.26833s0008, Bostr.11793s0044, Bostr.0568s0362, Bostr.25463s0170, Bostr.14419s0078, Bostr.10273s0116, Bostr.26833s0257, Bostr.0556s0225, Bostr.26527s0095, Bostr.7867s1615, Bostr.13671s0009, Bostr.25993s0465, Bostr.20129s0427, Bostr.26833s0033, Bostr.26833s0139, Bostr.29514s0058,
Bostr.29827s0112, Bostr.23794s0808, Bostr.0697s0024, Bostr.3288s0150, Bostr.7867s0739, Bostr.1460s0177, Bostr.19424s0490, Bostr.7867s0397, Bostr.25219s0346, Bostr.18473s0148, Bostr.20129s0523, Bostr.25219s0402, Bostr.17584s0008, Bostr.5224s0009, Bostr.13129s0016, Bostr.25993s0081, Bostr.22929s0001, Bostr.7867s0880, Bostr.27991s0145, Bostr.0697s0113, Bostr.10273s0366, Bostr.6864s0283, Bostr.24513s0182, Bostr.13404s0020, Bostr.6251s0141,
Bostr.7867s1104, Bostr.25463s0305, Bostr.25219s0251, Bostr.18351s0083, Bostr.26833s0441, Bostr.18473s0051, Bostr.20129s0297, Bostr.20505s0037, Bostr.2983s0014, Bostr.25993s0024, Bostr.9017s0028, Bostr.26959s0068, Bostr.30275s0381, Bostr.26833s0129, Bostr.2570s0089, Bostr.7200s0012, Bostr.15697s0435, Bostr.11488s0003, Bostr.0568s0482, Bostr.25375s0023, Bostr.27895s0147, Bostr.7867s0806, Bostr.3288s0135, Bostr.7200s0074, Bostr.26527s0371,
Bostr.29044s0030, Bostr.30275s0379, Bostr.11928s0001, Bostr.27991s0153, Bostr.27991s0036, Bostr.22252s0069, Bostr.26925s0001, Bostr.7867s1505, Bostr.18606s0001, Bostr.25993s0278, Bostr.7128s0700, Bostr.30275s0399, Bostr.28625s0189, Bostr.7305s0065, Bostr.18351s0223, Bostr.15774s0177, Bostr.19424s1069, Bostr.26833s0127, Bostr.13083s0025, Bostr.19424s0048, Bostr.13671s0311, Bostr.28243s0019, Bostr.25219s0210, Bostr.12659s0360, Bostr.20129s0455,
Bostr.27895s0146, Bostr.2570s0247, Bostr.25463s0127, Bostr.28625s0196, Bostr.7128s0655, Bostr.7867s1216, Bostr.19424s0635, Bostr.26675s0257, Bostr.12659s0001, Bostr.25542s0109, Bostr.0556s0712, Bostr.21807s0001, Bostr.10064s0052, Bostr.7903s0114, Bostr.25542s0162, Bostr.13083s0015, Bostr.0568s0433, Bostr.8169s0017, Bostr.25993s0608, Bostr.23794s0227, Bostr.26675s0109, Bostr.12659s0051, Bostr.0568s0102, Bostr.2128s0066, Bostr.3288s0105,
Bostr.3148s0121, Bostr.9017s0017, Bostr.25993s0329, Bostr.10273s0130, Bostr.26833s0484, Bostr.20129s0492, Bostr.13129s0282, Bostr.16335s0033, Bostr.28243s0021, Bostr.23794s0047, Bostr.9638s0123, Bostr.26833s0605, Bostr.22252s0183, Bostr.10689s0093, Bostr.3288s0041, Bostr.2570s0017, Bostr.7867s1389, Bostr.22252s0133, Bostr.2983s0068, Bostr.24513s0020, Bostr.19424s0990, Bostr.25463s0117, Bostr.20129s0334, Bostr.18473s0329, Bostr.22252s0059,
Bostr.7867s0851, Bostr.10199s0161, Bostr.19424s0548, Bostr.18473s0014, Bostr.8819s0033, Bostr.13083s0042, Bostr.7903s0043, Bostr.13404s0064, Bostr.26959s0281, Bostr.3148s0208, Bostr.8819s0185, Bostr.10273s0089, Bostr.12302s0046, Bostr.26675s0013, Bostr.10273s0301, Bostr.18473s0060, Bostr.23794s0794, Bostr.23794s0595, Bostr.2021s0076, Bostr.0697s0008, Bostr.26959s0185, Bostr.7128s0551, Bostr.13083s0058, Bostr.26675s0131, Bostr.26959s0429,
Bostr.25219s0284, Bostr.29223s0187, Bostr.9638s0006, Bostr.9017s0022, Bostr.0556s0011, Bostr.18473s0242, Bostr.26833s0750, Bostr.13083s0014, Bostr.19424s0272, Bostr.26833s0737, Bostr.10273s0126, Bostr.9345s0024, Bostr.23208s0001, Bostr.26959s0229, Bostr.2021s0102, Bostr.25993s0410, Bostr.29223s0185, Bostr.7128s0593, Bostr.29827s0109, Bostr.11568s0052, Bostr.26675s0450, Bostr.10040s0289, Bostr.19424s1017, Bostr.10040s0174, Bostr.21132s0007,
Bostr.9758s0001, Bostr.22157s0172, Bostr.6864s0219, Bostr.26675s0076, Bostr.19424s0002, Bostr.22157s0112, Bostr.8705s0010, Bostr.26959s0119, Bostr.13129s0320, Bostr.19424s0144, Bostr.9638s0019, Bostr.0568s0129, Bostr.19424s1030, Bostr.0568s0509, Bostr.25375s0041, Bostr.26833s0782, Bostr.2570s0147, Bostr.25375s0029, Bostr.7867s0322, Bostr.20821s0001, Bostr.11568s0004, Bostr.7903s0151, Bostr.20505s0100, Bostr.25542s0034, Bostr.7867s0919,
Bostr.0697s0136, Bostr.0556s0511, Bostr.7867s1010, Bostr.13158s0339, Bostr.7128s0342, Bostr.27895s0131, Bostr.2902s0148, Bostr.27895s0064, Bostr.28625s0119, Bostr.26675s0132, Bostr.2385s0002, Bostr.25219s0185, Bostr.23794s0048, Bostr.20910s0008, Bostr.15774s0297, Bostr.0556s0483, Bostr.22157s0167, Bostr.20129s0054, Bostr.19424s0587, Bostr.23794s0671, Bostr.7365s0018, Bostr.13158s0230, Bostr.2902s0034, Bostr.19424s0163, Bostr.10199s0126,
Bostr.25993s0544, Bostr.25219s0445, Bostr.26527s0445, Bostr.10689s0107, Bostr.25219s0325, Bostr.7867s0447, Bostr.7128s0626, Bostr.2902s0013, Bostr.18473s0196, Bostr.24513s0166, Bostr.22252s0141, Bostr.10089s0029, Bostr.19046s0067, Bostr.19424s0774, Bostr.1460s0010, Bostr.2128s0108, Bostr.15774s0267, Bostr.19424s0113, Bostr.25219s0551, Bostr.25219s0467, Bostr.12302s0129, Bostr.7867s0846, Bostr.0568s0059, Bostr.19424s0191, Bostr.17402s0001,
Bostr.18473s0299, Bostr.10273s0421, Bostr.10040s0128, Bostr.25993s0588, Bostr.19424s1062, Bostr.0556s0057, Bostr.10040s0125, Bostr.7200s0159, Bostr.3359s0005, Bostr.7128s0329, Bostr.6758s0050, Bostr.5224s0025, Bostr.0697s0019, Bostr.0597s0055, Bostr.1460s0124, Bostr.13671s0418, Bostr.29827s0206, Bostr.15697s0359, Bostr.30275s0364, Bostr.26959s0282, Bostr.26959s0221, Bostr.18351s0015, Bostr.0597s0049, Bostr.19424s0013, Bostr.25993s0434,
Bostr.6251s0024, Bostr.25993s0379, Bostr.26833s0916, Bostr.15697s0182, Bostr.5022s0060, Bostr.13158s0103, Bostr.19424s0674, Bostr.13671s0476, Bostr.7128s0669, Bostr.7200s0117, Bostr.29223s0186, Bostr.2570s0071, Bostr.0568s0434, Bostr.22252s0064, Bostr.5224s0013, Bostr.26675s0282, Bostr.29808s0002, Bostr.10689s0064, Bostr.0597s0195, Bostr.6251s0068, Bostr.12474s0001, Bostr.2902s0345, Bostr.10064s0023, Bostr.20129s0007, Bostr.7867s0072,
Bostr.0556s0349, Bostr.18473s0271, Bostr.30275s0217, Bostr.10273s0422, Bostr.27991s0065, Bostr.20129s0094, Bostr.15774s0266, Bostr.7128s0309, Bostr.3288s0114, Bostr.25463s0296, Bostr.10040s0118, Bostr.26833s0725, Bostr.26959s0222, Bostr.25463s0167, Bostr.28766s0001, Bostr.20129s0397, Bostr.26675s0177, Bostr.29827s0209, Bostr.2570s0097, Bostr.3288s0157, Bostr.0556s0503, Bostr.10199s0118, Bostr.26959s0210, Bostr.29827s0011, Bostr.15774s0224,
Bostr.12645s0044, Bostr.0568s0557, Bostr.10273s0204, Bostr.23794s0343, Bostr.6758s0053, Bostr.29268s0009, Bostr.7867s0032, Bostr.26675s0428, Bostr.25219s0522, Bostr.0597s0167, Bostr.25219s0531, Bostr.4283s0001, Bostr.20129s0169, Bostr.19424s0175, Bostr.19424s0241, Bostr.1460s0041, Bostr.23794s0040, Bostr.15697s0115, Bostr.4825s0013, Bostr.15654s0076, Bostr.30057s0021, Bostr.25570s0020, Bostr.5763s0018, Bostr.30275s0059, Bostr.12302s0060,
Bostr.0597s0128, Bostr.6864s0018, Bostr.12659s0021, Bostr.13404s0021, Bostr.2983s0121, Bostr.28243s0055, Bostr.10273s0230, Bostr.1460s0119, Bostr.18351s0203, Bostr.13129s0356, Bostr.13671s0370, Bostr.20129s0031, Bostr.25463s0234, Bostr.19424s0047, Bostr.2983s0099, Bostr.0556s0199, Bostr.8819s0078, Bostr.26326s0049, Bostr.30275s0018, Bostr.14547s0010, Bostr.11568s0006, Bostr.9638s0095, Bostr.2128s0043, Bostr.20129s0119, Bostr.0124s0125,
Bostr.9638s0047, Bostr.7867s0315, Bostr.26833s0164, Bostr.12302s0048, Bostr.28625s0238, Bostr.3359s0016, Bostr.0597s0048, Bostr.2902s0046, Bostr.27991s0185, Bostr.5022s0054, Bostr.26959s0181, Bostr.0556s0693, Bostr.13158s0143, Bostr.0556s0141, Bostr.26527s0134, Bostr.0568s0113, Bostr.7867s0629, Bostr.29514s0005, Bostr.6192s0003, Bostr.26833s0208, Bostr.25542s0136, Bostr.19424s0167, Bostr.0556s0341, Bostr.7128s0397, Bostr.20129s0429,
Bostr.0556s0158, Bostr.28243s0063, Bostr.3148s0020, Bostr.25463s0123, Bostr.29223s0203, Bostr.18351s0023, Bostr.13671s0125

Regulon: Bostr.22252s0011 targets
